Upstream protein: D4A5G8
Organism: Rattus norvegicus (translated from human by orthology)
Modification: phosphorylation
Evidence: text mining, prediction, high-throughput screens or automatic expansion of pathway diagrams; not curated as such by hand; the effect may be indirect

Proteins and sites reported downstream:
1. Pdha1: Ser293 [REACH; PMID 29263907]; Ser295 [Sparser; PMID 33336150]